Menaquinone biosynthesis in Photobacterium ganghwense

Class: Quinol/quinone metabolism. Proteins placed by automatic annotation (unreviewed entries).

Sub-pathway: menaquinol from 1,4-dihydroxy-2-naphthoate
Step 1 of 2: 1,4-dihydroxy-2-naphthoate polyprenyltransferase (EC 2.5.1.74). Genes: menA (ABT57_20810, A0A0J1H1G7)
  an all-trans-polyprenyl diphosphate + 1,4-dihydroxy-2-naphthoate + H(+) = a 2-demethylmenaquinol + CO2 + diphosphate [RHEA:26478]
Step 2 of 2: demethylmenaquinone methyltransferase (EC 2.1.1.163); 2-methoxy-6-polyprenyl-1,4-benzoquinol methylase (EC 2.1.1.201). Genes: ubiE (ABT57_21515, A0A0J1H1T7)
  a 2-demethylmenaquinol + S-adenosyl-L-methionine = a menaquinol + S-adenosyl-L-homocysteine + H(+) [RHEA:42640]
  a 2-methoxy-6-(all-trans-polyprenyl)benzene-1,4-diol + S-adenosyl-L-methionine = a 5-methoxy-2-methyl-3-(all-trans-polyprenyl)benzene-1,4-diol + S-adenosyl-L-homocysteine + H(+) [RHEA:28286]

Not placed at a step:
Member: o-succinylbenzoate synthase (EC 4.2.1.113). Genes: menC (ABT57_22855, A0A0J1JRT6)
  (1R,6R)-6-hydroxy-2-succinyl-cyclohexa-2,4-diene-1-carboxylate = 2-succinylbenzoate + H2O [RHEA:10196]
Member: isochorismate synthase (EC 5.4.4.2). Genes: menF (ABT57_22840, A0A0J1GZP2)
  chorismate = isochorismate [RHEA:18985]
Member: 2-succinyl-5-enolpyruvyl-6-hydroxy-3-cyclohexene-1-carboxylic-acid synthase (EC 2.2.1.9). Genes: menD (ABT57_22845, A0A0J1GZE6)
  isochorismate + 2-oxoglutarate + H(+) = 5-enolpyruvoyl-6-hydroxy-2-succinyl-cyclohex-3-ene-1-carboxylate + CO2 [RHEA:25593]
Member: 2-succinyl-6-hydroxy-2,4-cyclohexadiene-1-carboxylate synthase (EC 4.2.99.20). Genes: menH (ABT57_22850, A0A0J1GZ97)
  5-enolpyruvoyl-6-hydroxy-2-succinyl-cyclohex-3-ene-1-carboxylate = (1R,6R)-6-hydroxy-2-succinyl-cyclohexa-2,4-diene-1-carboxylate + pyruvate [RHEA:25597]
Member: 1,4-dihydroxy-2-naphthoyl-CoA synthase (EC 4.1.3.36). Genes: menB (ABT57_11460, A0A0J1HCL5)
  2-succinylbenzoyl-CoA + H(+) = 1,4-dihydroxy-2-naphthoyl-CoA + H2O [RHEA:26562]
